Myo-inositol degradation into acetyl-CoA in Enterococcus plantarum

Class: Polyol metabolism. Proteins placed by automatic annotation (unreviewed entries).

Sub-pathway: acetyl-CoA from myo-inositol
Step 1 of 7: inositol 2-dehydrogenase (EC 1.1.1.18); D-chiro-inositol 1-dehydrogenase (EC 1.1.1.369). Genes: iolG (CI088_12395, A0A2W3YUM0)
  myo-inositol + NAD(+) = scyllo-inosose + NADH + H(+) [RHEA:16949]
  1D-chiro-inositol + NAD(+) = scyllo-inosine + NADH + H(+) [RHEA:25832]
Step 2 of 7: myo-inosose-2 dehydratase (EC 4.2.1.44). Genes: iolE (CI088_12405, A0A2W3ZQW1)
  scyllo-inosose = 3D-3,5/4-trihydroxycyclohexane-1,2-dione + H2O [RHEA:14065]
Step 3 of 7: 3D-(3,5/4)-trihydroxycyclohexane-1,2-dione acylhydrolase (decyclizing) (EC 3.7.1.22). Genes: iolD (CI088_12390, A0A2W3Z1R1)
  3D-3,5/4-trihydroxycyclohexane-1,2-dione + H2O = 5-deoxy-D-glucuronate + H(+) [RHEA:25836]
Step 4 of 7: 5-deoxy-glucuronate isomerase (EC 5.3.1.30). Genes: iolB (CI088_12380, A0A2W3YTM1)
  5-deoxy-D-glucuronate = 5-dehydro-2-deoxy-D-gluconate [RHEA:25840]
Step 5 of 7: 5-dehydro-2-deoxygluconokinase (EC 2.7.1.92). Genes: iolC (CI088_12385, A0A2W4BGM3)
  5-dehydro-2-deoxy-D-gluconate + ATP = 6-phospho-5-dehydro-2-deoxy-D-gluconate + ADP + H(+) [RHEA:13497]
Step 7 of 7: methylmalonate-semialdehyde dehydrogenase (CoA acylating) (EC 1.2.1.27). Genes: mmsA (CI088_12375, A0A2W3Z4H3)
  3-oxopropanoate + NAD(+) + CoA + H2O = hydrogencarbonate + acetyl-CoA + NADH + H(+) [RHEA:76615]
  2-methyl-3-oxopropanoate + NAD(+) + CoA + H2O = propanoyl-CoA + hydrogencarbonate + NADH + H(+) [RHEA:20804]
